Propanoate degradation in Solimonas terrae

Class: Organic acid metabolism. Proteins placed by automatic annotation (unreviewed entries).

Member: methylisocitrate lyase (EC 4.1.3.30). Genes: prpB (G7Y85_14720, A0A6M2BUW4)
  (2S,3R)-3-hydroxybutane-1,2,3-tricarboxylate = pyruvate + succinate [RHEA:16809]
